Multi-process regulation > PEB protein-dependent signalling > regulatory protein (PEBP)
Triticum turgidum, MapMan bin assignment (PLAZA 5.0)

Identifier: 27.8.1
Parent bin: Multi-process regulation > PEB protein-dependent signalling

Genes assigned to this bin (47):
TRITD1Av1G197270, TRITD1Bv1G186910, TRITD2Av1G037370, TRITD2Av1G179040, TRITD2Av1G209010, TRITD2Av1G266170, TRITD2Av1G281490, TRITD2Av1G281510, TRITD2Av1G281520, TRITD2Av1G281530, TRITD2Av1G281550, TRITD2Av1G281580, TRITD2Bv1G048450, TRITD2Bv1G147540, TRITD2Bv1G172950, TRITD2Bv1G229600, TRITD2Bv1G247690, TRITD3Av1G002080, TRITD3Av1G002110, TRITD3Av1G003290, TRITD3Av1G056840, TRITD3Bv1G003270, TRITD3Bv1G003320, TRITD3Bv1G003340, TRITD3Bv1G060120,
TRITD4Av1G179660, TRITD4Av1G228450, TRITD4Bv1G024800, TRITD4Bv1G177560, TRITD4Bv1G203310, TRITD4Bv1G203490, TRITD5Av1G097690, TRITD5Av1G115320, TRITD5Av1G172070, TRITD5Av1G254690, TRITD5Av1G254740, TRITD5Bv1G078820, TRITD5Bv1G097410, TRITD5Bv1G163060, TRITD6Av1G063310, TRITD6Av1G134310, TRITD7Av1G033560, TRITD7Av1G082960, TRITD7Av1G190760, TRITD7Bv1G003900, TRITD7Bv1G057630, TRITD7Bv1G153470
